Organism: Setaria italica
Source: MapMan bin assignment (PLAZA 5.0)

Genes assigned to this bin (3):
- Seita.2G270700
- Seita.5G400300
- Seita.9G008700

MapMan bin: Cell cycle organisation > organellar DNA replication > DNA recombination > recombination mediator (RAD52)
Identifier: 13.5.7.2
Parent bin: Cell cycle organisation > organellar DNA replication > DNA recombination
